Reactions with no subsystem in Desnuesiella massiliensis mt10
Subsystem of EMBL GEMs Desnuesiella massiliensis mt10, a genome-scale metabolic model of Desnuesiella massiliensis mt10. It holds 17 reactions and 15 genes.

1. Alcohol dehydrogenase (ethanol, NADP) (ALCD2yi), EC 1.1.1.71
   Acetaldehyde + H+ + Nicotinamide adenine dinucleotide phosphate - reduced => Ethanol + Nicotinamide adenine dinucleotide phosphate  (cytosol)
   Genes: WP_055668884.1

2. Alcohol dehydrogenase (butanol) NADP depnedent (ALCD4y), EC 1.1.1, 1.1.1.-, 1.1.1.1
   Nicotinamide adenine dinucleotide phosphate + Butanol => Butanal + H+ + Nicotinamide adenine dinucleotide phosphate - reduced  (cytosol)
   Genes: WP_055667052.1

3. Cysteine transaminase irreversible (CYSTAi), EC 2.6.1.3
   L-Glutamate + Mercaptopyruvate => 2-Oxoglutarate + L-Cysteine  (cytosol)
   Genes: WP_055668027.1

4. Cysteine lyase (nadph) (CYSLY3)
   L-Cysteine + H+ + Nicotinamide adenine dinucleotide phosphate - reduced => L-Alanine + Hydrogen sulfide + Nicotinamide adenine dinucleotide phosphate  (cytosol)
   Genes: WP_055667607.1

5. Biomass reaction (Growth)
   0.000215957 10-Formyltetrahydrofolate + 0.497466 L-Alanine + 0.000215957 S-Adenosyl-L-methionine + 0.286451 L-Arginine + 0.233442 L-Asparagine + 0.233442 L-Aspartate + 52.4155 ATP + 0.00504062 Calcium + 0.00504062 Chloride + 0.000557809 Coenzyme A + 9.68419e-05 Co2+ + 0.129292 CTP + 0.000686609 Cu2+ + 0.0886878 L-Cysteine + 0.0253397 DATP + 0.0261638 DCTP + 0.0261638 DGTP + 0.0253397 DTTP + 0.000215957 Flavin adenine dinucleotide oxidized + 0.00650293 Fe2+ + 0.00756142 Fe3+ + 0.254849 L-Glutamine + 0.254849 L-Glutamate + 0.59329 Glycine + 0.208303 GTP + 47.0666 H2O + 0.0917461 L-Histidine + 0.281354 L-Isoleucine + 0.189029 Potassium + 0.436303 L-Leucine + 0.332324 L-Lysine + 0.148832 L-Methionine + 0.00840103 Magnesium + 0.000215957 5,10-Methylenetetrahydrofolate + 0.000669178 Mn2+ + 9.68419e-05 Menaquinol 8 + 0.00177318 Nicotinamide adenine dinucleotide + 0.000432883 Nicotinamide adenine dinucleotide phosphate + 0.179414 L-Phenylalanine + 0.214074 L-Proline + 0.000215957 Pyridoxal 5'-phosphate + 0.000215957 Riboflavin + 0.208977 L-Serine + 0.004201 Sulfate + 0.000215957 5,6,7,8-Tetrahydrofolate + 0.000215957 Thiamine diphosphate + 0.245675 L-Threonine + 0.0550478 L-Tryptophan + 0.133541 L-Tyrosine + 0.0968419 Undecaprenyl-diphospho-N-acetylmuramoyl-(N-acetylglucosamine)-L-ala-D-glu-meso-2,6-diaminopimeloyl-D-ala-D-ala + 0.139553 UTP + 0.409798 L-Valine + 0.000330231 Zinc => 52.2462 ADP + 52.2462 H+ + 52.242 Phosphate + 0.749462 Diphosphate  (cytosol)

6. SCYSSL (SCYSSL_1)
   2 Reduced glutathione + S-Sulfo-L-cysteine <=> L-Cysteine + Oxidized glutathione + H+ + Sulfite  (cytosol)

7. Glutaredoxin reductase (GRXR), EC 1.8.4.2
   Glutaredoxin (oxidized) + 2 Reduced glutathione => Glutaredoxin (reduced) + Oxidized glutathione  (cytosol)
   Genes: WP_055668352.1 or WP_055669247.1

8. Glutathione peroxidase (GTHPe_1)
   Oxidized glutathione + 2 H2O <=> 2 Reduced glutathione + Hydrogen peroxide  (extracellular space)
   Genes: WP_055668964.1

9. 3 hydroxyacyl CoA dehydrogenase  acetoacetyl CoA (HACD1_2)
   Acetoacetyl-CoA + H+ + Nicotinamide adenine dinucleotide - reduced <=> Nicotinamide adenine dinucleotide + S 3 Hydroxybutyryl CoA  (cytosol)
   Genes: WP_055667049.1

10. 3 hydroxyacyl CoA dehydratase  3 hydroxybutanoyl CoA (ECOAH1_2)
   S 3 Hydroxybutyryl CoA <=> Crotonoyl-CoA + H2O  (cytosol)

11. NADH oxidase (NOX), EC 1.6.3.3
   H+ + Nicotinamide adenine dinucleotide - reduced + O2 => Hydrogen peroxide + Nicotinamide adenine dinucleotide  (cytosol)
   Genes: WP_055665585.1 and WP_055669175.1

12. Phosphoglycerate mutase (PGM_1), EC 5.4.2.12
   3-Phospho-D-glycerate <=> D-Glycerate 2-phosphate  (cytosol)
   Genes: WP_055665099.1

13. Oxygen Independent coproporphyrinogen-III oxidase (CPPPGOAN2_1)
   2 S-Adenosyl-L-methionine + Coproporphyrinogen III + 2 Nicotinamide adenine dinucleotide phosphate - reduced + 2 Ferredoxin (oxidized form 4:2) => 2 CO2 + 2 5'-Deoxyadenosine + 2 H+ + 2 L-Methionine + 2 Nicotinamide adenine dinucleotide phosphate + Protoporphyrinogen IX + 2 Ferredoxin (reduced form 4:2)  (cytosol)
   Genes: WP_055668060.1

14. Ferredoxin : nadp reductase (FRNDPR2r_1)
   H+ + Nicotinamide adenine dinucleotide - reduced + 2 Nicotinamide adenine dinucleotide phosphate + Ferredoxin (reduced form 4:2) => Nicotinamide adenine dinucleotide + 2 Nicotinamide adenine dinucleotide phosphate - reduced + Ferredoxin (oxidized form 4:2)  (cytosol)
   Genes: WP_055666722.1

15. Pyruvate synthase (POR_2)
   Coenzyme A + Pyruvate + Ferredoxin (oxidized form 4:2) <=> Acetyl-CoA + CO2 + H+ + Ferredoxin (reduced form 4:2)  (cytosol)
   Genes: WP_055666798.1 or WP_055668167.1

16. Hydroxymethylglutaryl CoA synthase (ir) (HMGCOASi), EC 2.3.3.10
   Acetoacetyl-CoA + Acetyl-CoA + H2O => Coenzyme A + H+ + Hydroxymethylglutaryl CoA  (cytosol)

17. Hydroxymethylglutaryl CoA reductase (ir) (HMGCOARi), EC 1.1.1.34
   2 H+ + 2 Nicotinamide adenine dinucleotide phosphate - reduced + Hydroxymethylglutaryl CoA => Coenzyme A + 2 Nicotinamide adenine dinucleotide phosphate + R Mevalonate  (cytosol)